Pathway: Carbapenem biosynthesis - Methylomonas montana
KEGG pathway mmot00332
Organism: Methylomonas montana (Prokaryotes > Bacteria > other Gammaproteobacteria > Methylomonas)
Derived from the reference map by orthology, which does not show that the pathway is active here.
Class: Metabolism > Biosynthesis of other secondary metabolites

[Reactions]
- L-Glutamate => L-Glutamyl 5-phosphate. ATP + L-Glutamate <=> ADP + L-Glutamyl 5-phosphate (R00239, EC 2.7.2.11). Catalysed by glutamate 5-kinase: proB (QZJ86_02160).
- L-Glutamyl 5-phosphate => L-Glutamate 5-semialdehyde. L-Glutamate 5-semialdehyde + Orthophosphate + NADP+ <=> L-Glutamyl 5-phosphate + NADPH + H+ (R03313, EC 1.2.1.41). Catalysed by glutamate-5-semialdehyde dehydrogenase: QZJ86_16155.
